Organism: Niveispirillum cyanobacteriorum. Proteins placed by automatic annotation (unreviewed entries).

Sub-pathway: XMP from xanthine
Step 1 of 1: xanthine phosphoribosyltransferase (EC 2.4.2.22); hypoxanthine phosphoribosyltransferase (EC 2.4.2.8). Genes: gpt (C0V82_09705, A0A2K9NBG4)
  XMP + diphosphate = xanthine + 5-phospho-alpha-D-ribose 1-diphosphate [RHEA:10800]
  IMP + diphosphate = hypoxanthine + 5-phospho-alpha-D-ribose 1-diphosphate [RHEA:17973]
  GMP + diphosphate = guanine + 5-phospho-alpha-D-ribose 1-diphosphate [RHEA:25424]

Pathway: XMP biosynthesis via salvage pathway (purine metabolism) in Niveispirillum cyanobacteriorum.
